Pathway: DNA replication - Crossiella sp. CA-258035
KEGG pathway cros03030
Organism: Crossiella sp. CA-258035 (Prokaryotes > Bacteria > Actinomycetota > Crossiella)
Projected from a reference pathway through KEGG orthologs, so not all of it need apply to this organism.
Class: Genetic Information Processing > Replication and repair

A complex network of interacting proteins and enzymes is required for DNA replication. Generally, DNA replication follows a multistep enzymatic pathway. At the DNA replication fork, a DNA helicase (DnaB or MCM complex) precedes the DNA synthetic machinery and unwinds the duplex parental DNA in cooperation with the SSB or RPA. On the leading strand, replication occurs continuously in a 5 to 3 direction, whereas on the lagging strand, DNA replication occurs discontinuously by synthesis and joining of short Okazaki fragments. In prokaryotes, the leading strand replication apparatus consists of a DNA polymerase (pol III core), a sliding clamp (beta), and a clamp loader (gamma delta complex). The DNA primase (DnaG) is needed to form RNA primers. Normally, during replication of the lagging-strand DNA template, an RNA primer is removed either by an RNase H or by the 5 to 3 exonuclease activity of DNA pol I, and the DNA ligase joins the Okazaki fragments. In eukaryotes, three DNA polymerases (alpha, delta, and epsilon) have been identified. DNA primase forms a permanent complex with DNA polymerase alpha. PCNA and RFC function as a clamp and a clamp loader. FEN 1 and RNase H1 remove the RNA from the Okazaki fragments and DNA ligase I joins the DNA.

## Genes
  N8J89_09340: DEDD exonuclease domain-containing protein [K02342; EC 2.7.7.7]
  N8J89_22495: exonuclease domain-containing protein [K02342; EC 2.7.7.7]
  dnaE (N8J89_10760): DNA polymerase III subunit alpha [K02337; EC 2.7.7.7]
  dnaE (N8J89_19105): DNA polymerase III subunit alpha [K02337; EC 2.7.7.7]
  N8J89_01140: DNA polymerase III subunit gamma and tau [K02343; EC 2.7.7.7]
  N8J89_01575: DNA polymerase III subunit delta' [K02341; EC 2.7.7.7]
  N8J89_07255: DNA polymerase III subunit delta [K02340; EC 2.7.7.7]
  dnaN (N8J89_00010): DNA polymerase III subunit beta [K02338; EC 2.7.7.7]
  dnaN (N8J89_01375): DNA polymerase III subunit beta [K02338; EC 2.7.7.7]
  dnaB (N8J89_41365): replicative DNA helicase [K02314; EC 5.6.2.3]
  dnaG (N8J89_07705): DNA primase [K02316; EC 2.7.7.101]
  N8J89_07930: single-stranded DNA-binding protein [K03111]
  ssb (N8J89_16310): single-stranded DNA-binding protein [K03111]
  N8J89_41350: single-stranded DNA-binding protein [K03111]
  rnhA (N8J89_11700): ribonuclease HI [K03469; EC 3.1.26.4]
  N8J89_08795: bifunctional RNase H/acid phosphatase [K22316; EC 3.1.26.4, 3.1.3.73]
  N8J89_33810: ribonuclease HII [K03470; EC 3.1.26.4]
  polA (N8J89_30305): DNA polymerase I [K02335; EC 2.7.7.7]
  ligA (N8J89_24590): NAD-dependent DNA ligase LigA [K01972; EC 6.5.1.2]
  ligA (N8J89_34510): NAD-dependent DNA ligase LigA [K01972; EC 6.5.1.2]
